Pathway: ErbB signaling pathway - Ictalurus punctatus (channel catfish)
KEGG pathway ipu04012
Organism: Ictalurus punctatus (channel catfish) (Eukaryotes > Animals > Fishes > Siluriformes)
Genes are placed on KEGG's reference pathway by orthology. The organism may not use every step.
Class: Environmental Information Processing > Signal transduction

The ErbB family of receptor tyrosine kinases (RTKs) couples binding of extracellular growth factor ligands to intracellular signaling pathways regulating diverse biologic responses, including proliferation, differentiation, cell motility, and survival. Ligand binding to the four closely related members of this RTK family -epidermal growth factor receptor (EGFR, also known as ErbB-1 or HER1), ErbB-2 (HER2), ErbB-3 (HER3), and ErbB-4 (HER4)-induces the formation of receptor homo- and heterodimers and the activation of the intrinsic kinase domain, resulting in phosphorylation on specific tyrosine residues (pY) within the cytoplasmic tail. Signaling effectors containing binding pockets for pY-containing peptides are recruited to activated receptors and induce the various signaling pathways. The Shc- and/or Grb2-activated mitogen-activated protein kinase (MAPK) pathway is a common target downstream of all ErbB receptors. Similarly, the phosphatidylinositol-3-kinase (PI-3K) pathway is directly or indirectly activated by most ErbBs. Several cytoplasmic docking proteins appear to be recruited by specific ErbB receptors and less exploited by others. These include the adaptors Crk, Nck, the phospholipase C gamma (PLCgamma), the intracellular tyrosine kinase Src, or the Cbl E3 ubiquitin protein ligase.

## Interactions and regulation (reference wiring, genes placed by orthology)
- egf activates egfra.
- egfra activates plcg1/plcg2, stat5b/stat5a, crk/crkl/108260055 [CRK] and shc1/shc2/shc3 by phosphorylation.
- egfra activates src/108255075 [SRC] and grb2a/grb2b.
- plcg1/plcg2 is linked to camk2b1 group (camk2b1, camk2d2, camk2g2, camk2d1, camk2g1, camk2b2, camk2a) via D-myo-Inositol 1,4,5-trisphosphate.
- plcg1/plcg2 is linked to prkcab group (prkcab, prkcaa, prkcba, prkcbb, prkcg) via Diacylglycerol.
- src/108255075 [SRC] activates ptk2aa/ptk2ab by phosphorylation.
- crk/crkl/108260055 [CRK] activates abl1/abl2.
- shc1/shc2/shc3 activates grb2a/grb2b.
- grb2a/grb2b activates sos1/sos2/108263000 [SOS].
- sos1/sos2/108263000 [SOS] activates hrasa group (hrasa, hrasb, kras, nras, zgc:55558).
- hrasa group activates braf group (braf, raf1b, raf1a, araf).
- braf group activates map2k1/map2k2b/map2k2a by phosphorylation.
- map2k1/map2k2b/map2k2a activates mapk1/mapk3 by phosphorylation.
- mapk1/mapk3 activates myca/mycb and elk1 by phosphorylation.
- grb2a/grb2b activates gab1.
- gab1 activates pik3ca group (pik3ca, pik3cd, pik3cb, pik3r1, pik3r3b, zgc:158659).
- pik3ca group is linked to akt3b group (akt3b, akt3a, akt2, akt1) via Phosphatidylinositol-3,4,5-trisphosphate.
- akt3b group activates mtor by phosphorylation.
- akt3b group inhibits badb/bada, gsk3bb/gsk3ba, cdkn1bb/cdkn1ba and cdkn1a by phosphorylation.
- mtor activates rps6kb1b/108260512 [RPS6KB] by phosphorylation.
- mtor inhibits eif4ebp1 by phosphorylation.
- egfra activates plcg1/plcg2, cbl/cblb, stat5b/stat5a and crk/crkl/108260055 [CRK] by phosphorylation.
- egfra activates src/108255075 [SRC] and grb2a/grb2b.
- egfra acts indirectly on nck1b/nck2a/nck2b.
- nck1b/nck2a/nck2b activates pak1 group (pak1, pak2a, pak2b, pak4, pak5, 108260344 [PAK3], 108269614 [PAK6]).
- pak1 group acts indirectly on map2k4a/map2k4b/map2k7.
- map2k4a/map2k4b/map2k7 activates mapk8a group (mapk8a, mapk8b, mapk10, mapk9) by phosphorylation.
- mapk8a group activates jun/june/108267848 [JUN] and elk1 by phosphorylation.
- tgfa activates egfra.
- btc activates egfra and 108258402 [ERBB4]/108258873 [ERBB4]/108266386 [ERBB4].
- 108258402 [ERBB4]/108258873 [ERBB4]/108266386 [ERBB4] activates shc1/shc2/shc3 by phosphorylation.
- 108258402 [ERBB4]/108258873 [ERBB4]/108266386 [ERBB4] activates grb2a/grb2b and pik3ca group.
- 108258402 [ERBB4]/108258873 [ERBB4]/108266386 [ERBB4] activates stat5b/stat5a by phosphorylation.
- hbegfa/hbegfb activates egfra and 108258402 [ERBB4]/108258873 [ERBB4]/108266386 [ERBB4].
- erbb2 activates shc1/shc2/shc3 by phosphorylation.
- erbb2 activates grb2a/grb2b.
- nrg1 activates erbb3a/erbb3b and 108258402 [ERBB4]/108258873 [ERBB4]/108266386 [ERBB4].
- erbb3a/erbb3b activates pik3ca group.
- nrg2b/nrg2a activates erbb3a/erbb3b and 108258402 [ERBB4]/108258873 [ERBB4]/108266386 [ERBB4].
- The complex of erbb3a/erbb3b + erbb2 activates shc1/shc2/shc3 by phosphorylation.
- The complex of erbb3a/erbb3b + erbb2 activates grb2a/grb2b.
- nrg3b/108262175 [NRG3] activates 108258402 [ERBB4]/108258873 [ERBB4]/108266386 [ERBB4].
- 108274930 [NRG4] activates 108258402 [ERBB4]/108258873 [ERBB4]/108266386 [ERBB4].
- The complex of 108258402 [ERBB4]/108258873 [ERBB4]/108266386 [ERBB4] + erbb2 activates shc1/shc2/shc3 by phosphorylation.
- The complex of 108258402 [ERBB4]/108258873 [ERBB4]/108266386 [ERBB4] + erbb2 activates grb2a/grb2b and pik3ca group.

## Genes
- pik3ca (108271155): phosphatidylinositol 4,5-bisphosphate 3-kinase catalytic subunit alpha isoform [K00922; EC 2.7.1.153]
- zgc:158659 (108275608): phosphatidylinositol 4,5-bisphosphate 3-kinase catalytic subunit alpha isoform isoform X1 [K00922; EC 2.7.1.153]
- pik3cd (108276156): phosphatidylinositol 4,5-bisphosphate 3-kinase catalytic subunit delta isoform [K00922; EC 2.7.1.153]
- pik3cb (108280664): phosphatidylinositol 4,5-bisphosphate 3-kinase catalytic subunit beta isoform [K00922; EC 2.7.1.153]
- plcg1 (108275796): 1-phosphatidylinositol 4,5-bisphosphate phosphodiesterase gamma-1 isoform X1 [K01116; EC 3.1.4.11]
- badb (108267538): BCL2 associated agonist of cell death b [K02158]
- bada (108278747): uncharacterized protein bada [K02158]
- pik3r1 (108260231): phosphatidylinositol 3-kinase regulatory subunit alpha isoform X1 [K02649]
- pik3r3b (108272037): phosphoinositide-3-kinase, regulatory subunit 3b (gamma) isoform X1 [K02649]
- prkcab (108259727): protein kinase C alpha type isoform X1 [K02677; EC 2.7.11.13]
- prkcaa (108273127): protein kinase C, alpha, a isoform X2 [K02677; EC 2.7.11.13]
- hrasa (100528230): HRas proto-oncogene, GTPase a [K02833]
- hrasb (108259582): HRas proto-oncogene, GTPase b [K02833]
- gsk3bb (108258646): glycogen synthase kinase 3 beta, genome duplicate b isoform X1 [K03083; EC 2.7.11.26]
- gsk3ba (108266408): glycogen synthase kinase-3 beta isoform X1 [K03083; EC 2.7.11.26]
- 108263000: LOW QUALITY PROTEIN: son of sevenless homolog 2 [K03099]
- sos1 (108270875): son of sevenless homolog 1 isoform X1 [K03099]
- sos2 (128631210): LOW QUALITY PROTEIN: son of sevenless homolog 2 [K03099]
- egf (108268549): pro-epidermal growth factor isoform X1 [K04357]
- egfra (108280575): epidermal growth factor receptor [K04361; EC 2.7.10.1]
- grb2a (100528114): growth factor receptor-bound protein 2a [K04364]
- grb2b (108256494): growth factor receptor-bound protein 2b [K04364]
- braf (108279928): serine/threonine-protein kinase B-raf [K04365; EC 2.7.11.1]
- raf1b (108255012): RAF proto-oncogene serine/threonine-protein kinase isoform X1 [K04366; EC 2.7.11.1]
- raf1a (108276324): raf-1 proto-oncogene, serine/threonine kinase a isoform X5 [K04366; EC 2.7.11.1]
- map2k1 (124627985): dual specificity mitogen-activated protein kinase kinase 1 [K04368; EC 2.7.12.2]
- map2k2b (100528123): dual specificity mitogen-activated protein kinase kinase 2b [K04369; EC 2.7.12.2]
- map2k2a (108271291): dual specificity mitogen-activated protein kinase kinase 2a [K04369; EC 2.7.12.2]
- mapk1 (108255782): mitogen-activated protein kinase 1 [K04371; EC 2.7.11.24]
- mapk3 (108256206): mitogen-activated protein kinase 3 [K04371; EC 2.7.11.24]
- elk1 (108265889): ETS domain-containing protein Elk-1 [K04375]
- myca (100304504): Myc proto-oncogene protein [K04377]
- mycb (108268289): Myc proto-oncogene protein [K04377]
- pak1 (108264802): serine/threonine-protein kinase PAK 1 [K04409; EC 2.7.11.1]
- pak2a (108267562): serine/threonine-protein kinase PAK 2a isoform X1 [K04410; EC 2.7.11.1]
- pak2b (108271286): serine/threonine-protein kinase PAK 2b isoform X1 [K04410; EC 2.7.11.1]
- map2k4a (108272999): dual specificity mitogen-activated protein kinase kinase 4 isoform X1 [K04430; EC 2.7.12.2]
- map2k4b (108274195): dual specificity mitogen-activated protein kinase kinase 4b isoform X1 [K04430; EC 2.7.12.2]
- map2k7 (108258614): dual specificity mitogen-activated protein kinase kinase 7 isoform X1 [K04431; EC 2.7.12.2]
- 108260055: adapter molecule crk [K04438]
- crk (108278187): adapter molecule crk [K04438]
- crkl (108278795): crk-like protein [K04438]
- mapk8a (108263675): mitogen-activated protein kinase 8 isoform X1 [K04440; EC 2.7.11.24]
- mapk8b (108274025): mitogen-activated protein kinase 8 isoform X2 [K04440; EC 2.7.11.24]
- mapk10 (108278438): mitogen-activated protein kinase 10 isoform X6 [K04440; EC 2.7.11.24]
- mapk9 (108278622): mitogen-activated protein kinase 9 isoform X1 [K04440; EC 2.7.11.24]
- jun (108258130): transcription factor AP-1 [K04448]
- june (108260086): junE proto-oncogene, AP-1 transcription factor subunit [K04448]
- 108267848: transcription factor Jun isoform X1 [K04448]
- akt3b (108259077): RAC-gamma serine/threonine-protein kinase isoform X2 [K04456; EC 2.7.11.1]
- akt3a (108263416): RAC-gamma serine/threonine-protein kinase isoform X2 [K04456; EC 2.7.11.1]
- akt2 (108264340): RAC-beta serine/threonine-protein kinase [K04456; EC 2.7.11.1]
- akt1 (108269621): RAC-alpha serine/threonine-protein kinase isoform X1 [K04456; EC 2.7.11.1]
- camk2b1 (108255499): calcium/calmodulin-dependent protein kinase (CaM kinase) II beta 1 isoform X2 [K04515; EC 2.7.11.17]
- camk2d2 (108260541): calcium/calmodulin-dependent protein kinase type II delta 2 chain isoform X1 [K04515; EC 2.7.11.17]
- camk2g2 (108263497): calcium/calmodulin-dependent protein kinase type II subunit gamma isoform X1 [K04515; EC 2.7.11.17]
- camk2d1 (108267517): calcium/calmodulin-dependent protein kinase type II delta 1 chain isoform X4 [K04515; EC 2.7.11.17]
- camk2g1 (108273829): calcium/calmodulin-dependent protein kinase (CaM kinase) II gamma 1 isoform X1 [K04515; EC 2.7.11.17]
- camk2b2 (108277079): calcium/calmodulin-dependent protein kinase type II subunit beta isoform X13 [K04515; EC 2.7.11.17]
- camk2a (108278566): calcium/calmodulin-dependent protein kinase type II subunit alpha [K04515; EC 2.7.11.17]
- 108260512: ribosomal protein S6 kinase beta-2 [K04688; EC 2.7.11.1]
- rps6kb1b (108278249): ribosomal protein S6 kinase beta-1 [K04688; EC 2.7.11.1]
- cbl (108277804): E3 ubiquitin-protein ligase CBL [K04707; EC 2.3.2.27]
- erbb2 (108273851): receptor tyrosine-protein kinase erbB-2 [K05083; EC 2.7.10.1]
- erbb3a (108271615): receptor tyrosine-protein kinase erbB-3a isoform X1 [K05084; EC 2.7.10.1]
- erbb3b (108276025): receptor tyrosine-protein kinase erbB-3b [K05084; EC 2.7.10.1]
- 108258402: receptor tyrosine-protein kinase erbB-4 [K05085; EC 2.7.10.1]
- 108258873: receptor tyrosine-protein kinase erbB-4 isoform X1 [K05085; EC 2.7.10.1]
- 108266386: receptor tyrosine-protein kinase erbB-4 isoform X1 [K05085; EC 2.7.10.1]
- nrg1 (108277178): pro-neuregulin-1, membrane-bound isoform isoform X6 [K05455]
- nrg2b (108268830): neuregulin 2 [K05456]
- nrg2a (108278884): neuregulin 2 [K05456]
- 108262175: neuregulin 3 [K05457]
- nrg3b (108273971): neuregulin 3 [K05457]
- 108274930: neuregulin 4 [K05458]
- 108255075: proto-oncogene tyrosine-protein kinase Src [K05704; EC 2.7.10.2]
- src (108276199): proto-oncogene tyrosine-protein kinase Src [K05704; EC 2.7.10.2]
- ptk2aa (108256909): protein tyrosine kinase 2aa isoform X3 [K05725; EC 2.7.10.2]
- ptk2ab (108267913): focal adhesion kinase 1 isoform X6 [K05725; EC 2.7.10.2]
- 108260344: serine/threonine-protein kinase PAK 3 isoform X1 [K05733; EC 2.7.11.1]
- pak4 (108278171): serine/threonine-protein kinase PAK 4 [K05734; EC 2.7.11.1]
- 108269614: serine/threonine-protein kinase PAK 6 [K05735; EC 2.7.11.1]
- pak5 (108257526): serine/threonine-protein kinase PAK 5 isoform X2 [K05736; EC 2.7.11.1]
- plcg2 (108264222): 1-phosphatidylinositol 4,5-bisphosphate phosphodiesterase gamma-2 [K05859; EC 3.1.4.11]
- shc1 (108265869): SHC-transforming protein 1 isoform X1 [K06279]
- abl1 (108259985): tyrosine-protein kinase ABL1 isoform X1 [K06619; EC 2.7.10.2]
- cdkn1bb (100528292): cyclin-dependent kinase inhibitor 1B [K06624]
- cdkn1ba (108280031): cyclin-dependent kinase inhibitor 1B [K06624]
- cdkn1a (108281086): cyclin-dependent kinase inhibitor 1A [K06625]
- mtor (108265039): serine/threonine-protein kinase mTOR isoform X1 [K07203; EC 2.7.11.1]
- eif4ebp1 (108279290): eukaryotic translation initiation factor 4E-binding protein 1 [K07205]
- nck1b (108272450): NCK adaptor protein 1 [K07365]
- zgc:55558 (108258948): GTPase KRas isoform X1 [K07827]
- kras (108274959): GTPase KRas isoform X2 [K07827]
- nras (100305071): GTPase NRas [K07828]
- hbegfa (108268609): heparin-binding EGF-like growth factor a [K08523]
- hbegfb (108278919): heparin-binding EGF-like growth factor b [K08523]
- tgfa (108271731): transforming growth factor, alpha [K08774]
- araf (108255753): serine/threonine-protein kinase A-Raf isoform X1 [K08845; EC 2.7.11.1]
- abl2 (108265872): tyrosine-protein kinase ABL2 isoform X1 [K08887; EC 2.7.10.2]
- gab1 (108263355): GRB2-associated-binding protein 1 [K09593]
- btc (108278992): probetacellulin isoform X1 [K09783]
- stat5b (108273804): signal transducer and activator of transcription 5B [K11224]
- stat5a (108279147): signal transducer and activator of transcription 5B [K11224]
- shc2 (108270761): SHC-transforming protein 2 [K17447]
- shc3 (108279345): SHC-transforming protein 3 [K17448]
- prkcba (108258960): protein kinase C, beta a isoform X1 [K19662; EC 2.7.11.13]
- prkcbb (108260780): protein kinase C beta type isoform X1 [K19662; EC 2.7.11.13]
- prkcg (108266582): protein kinase C gamma type isoform X1 [K19663; EC 2.7.11.13]
- nck2a (108266513): NCK adaptor protein 2 [K19862]
- nck2b (108273233): NCK adaptor protein 2 [K19862]
- cblb (108276857): E3 ubiquitin-protein ligase CBL-B isoform X1 [K22517; EC 2.3.2.27]
